Organism: Tarenaya hassleriana
Source: MapMan bin assignment (PLAZA 5.0)

Catalytic subunit (2):
THA.LOC104821520, THA.LOC104818184

Regulatory subunit (3):
THA.LOC104802427, THA.LOC104826181, THA.LOC104827170

MapMan bin: Amino acid metabolism > biosynthesis > aspartate family > aspartate-derived amino acids > isoleucine > acetolactate synthase complex
Identifier: 4.1.2.2.8.3
Parent bin: Amino acid metabolism > biosynthesis > aspartate family > aspartate-derived amino acids > isoleucine
Child terms with annotated genes: Amino acid metabolism > biosynthesis > aspartate family > aspartate-derived amino acids > isoleucine > acetolactate synthase complex > catalytic subunit (2); Amino acid metabolism > biosynthesis > aspartate family > aspartate-derived amino acids > isoleucine > acetolactate synthase complex > regulatory subunit (3)
